Organism: Flavisolibacter ginsengisoli DSM 18119. Proteins placed by automatic annotation (unreviewed entries).

Member: 6-carboxytetrahydropterin synthase (EC 4.1.2.50). Genes: SAMN02745131_02729 (A0A1M5BY54), SAMN02745131_03793 (A0A1M5FCX7)
  7,8-dihydroneopterin 3'-triphosphate + H2O = 6-carboxy-5,6,7,8-tetrahydropterin + triphosphate + acetaldehyde + 2 H(+) [RHEA:27966]
Member: 7-carboxy-7-deazaguanine synthase (EC 4.3.99.3). Genes: queE (SAMN02745131_03112, A0A1M5D5S9)
  6-carboxy-5,6,7,8-tetrahydropterin + H(+) = 7-carboxy-7-carbaguanine + NH4(+) [RHEA:27974]

Pathway: 7-cyano-7-deazaguanine biosynthesis (purine metabolism) in Flavisolibacter ginsengisoli DSM 18119.
